Propanoate degradation in Parahaliea aestuarii

Class: Organic acid metabolism. Proteins placed by automatic annotation (unreviewed entries).

Member: aconitate hydratase (EC 4.2.1.3); 2-methylisocitrate dehydratase (EC 4.2.1.99). Genes: acnB (FVW59_05040, A0A5C8ZZQ1)
  citrate = D-threo-isocitrate [RHEA:10336]
  (2S,3R)-3-hydroxybutane-1,2,3-tricarboxylate = 2-methyl-cis-aconitate + H2O [RHEA:17941]
